Organism: Homo sapiens

Predicted complexes listed under this subunit:
1. KHNYN, [this subunit], ZNF768, ZNF777 [hu.MAP2]
2. KHNYN, PRDM15, [this subunit], ZNF768, RBM19 [hu.MAP2]

Subunit: ZC3HAV1